# Nitrotoluene degradation - Zhouia spongiae
KEGG pathway zsp00633
Organism: Zhouia spongiae (Prokaryotes > Bacteria > Bacteroidota > Zhouia)
Derived from the reference map by orthology, which does not show that the pathway is active here.
Class: Metabolism > Xenobiotics biodegradation and metabolism

Reactions
- Trinitrotoluene => 4-Hydroxylamino-2,6-dinitrotoluene. Trinitrotoluene + 2 NADPH + 2 H+ <=> 4-Hydroxylamino-2,6-dinitrotoluene + 2 NADP+ + H2O (R08014, EC 1.-.-.-). Catalysed by N-ethylmaleimide reductase: MQE36_14485.
- Trinitrotoluene => 4-Hydroxylamino-2,6-dinitrotoluene. Trinitrotoluene + 2 NADH + 2 H+ <=> 4-Hydroxylamino-2,6-dinitrotoluene + 2 NAD+ + H2O (R08017, EC 1.-.-.-). Catalysed by N-ethylmaleimide reductase: MQE36_14485.
- Trinitrotoluene => 2-Hydroxylamino-4,6-dinitrotoluene. Trinitrotoluene + 2 NADH + 2 H+ <=> 2-Hydroxylamino-4,6-dinitrotoluene + 2 NAD+ + H2O (R08042, EC 1.-.-.-). Catalysed by N-ethylmaleimide reductase: MQE36_14485.
